Carbohydrate-active enzymes of one genome, by CAZy family (locus or protein name [GenBank protein]).
Glycoside Hydrolases (GH) in 29 proteins; GlycosylTransferases (GT) in 40 proteins; Polysaccharide Lyases (PL) in 1 proteins; Carbohydrate Esterases (CE) in 1 proteins; Carbohydrate-Binding Modules (CBM) in 1 proteins

GH3 (2): ATN00_00115 [ALR18955.1]; ATN00_09350 [ALR22507.1]
GH10 (1): ATN00_15750 [ALR21529.1]
GH15 (1): ATN00_14395 [ALR21299.1]
GH18+CE4+GT2 (1): ATN00_06160 [ALR19953.1]
GH23 (9): ATN00_02040 [ALR19266.1]; ATN00_04395 [ALR19660.1]; ATN00_01295 [ALR19146.1]; ATN00_06625 [ALR20027.1]; ATN00_12140 [ALR22590.1]; ATN00_13000 [ALR21076.1]; ATN00_10320 [ALR20639.1]; ATN00_20055 [ALR23001.1]; ATN00_11495 [ALR20826.1]
GH24 (1): ATN00_17960 [ALR21896.1]
GH25 (1): ATN00_12655 [ALR21022.1]
GH102 (1): ATN00_19665 [ALR22197.1]
GH103 (1): ATN00_13870 [ALR22640.1]
GH108 (1): ATN00_01600 [ALR19192.1]
GH176 (1): ATN00_02270 [ALR19301.1]
GH186 (1): ATN00_06645 [ALR22438.1]
GHnc (6): ATN00_20800 [ALR22933.1]; ATN00_21585 [ALR23085.1]; ATN00_07770 [ALR22462.1]; ATN00_22030 [ALR23178.1]; ATN00_00735 [ALR19056.1]; ATN00_15200 [ALR21435.1]
GT1 (1): ATN00_11515 [ALR20830.1]
GT2 (9): ATN00_15740 [ALR21527.1]; ATN00_15760 [ALR21531.1]; ATN00_19485 [ALR22170.1]; ATN00_15745 [ALR21528.1]; ATN00_12570 [ALR21009.1]; ATN00_01055 [ALR19107.1]; ATN00_06640 [ALR20030.1]; ATN00_15875 [ALR21551.1]; ATN00_15735 [ALR21526.1]
GT4 (14): ATN00_08445 [ALR20330.1]; ATN00_05310 [ALR19815.1]; ATN00_17115 [ALR22727.1]; ATN00_12715 [ALR22605.1]; ATN00_05300 [ALR19813.1]; ATN00_14320 [ALR21287.1]; ATN00_19515 [ALR22786.1]; ATN00_19395 [ALR22155.1]; ATN00_19560 [ALR22181.1]; ATN00_02265 [ALR19300.1]; ATN00_15895 [ALR21555.1]; ATN00_00330 [ALR22263.1]; ATN00_05375 [ALR19825.1]; ATN00_08390 [ALR20319.1]
GT20 (1): ATN00_14400 [ALR21300.1]
GT26 (1): ATN00_15720 [ALR21523.1]
GT28 (1): ATN00_09450 [ALR20495.1]
GT51 (4): ATN00_15825 [ALR22693.1]; ATN00_10965 [ALR20738.1]; ATN00_03800 [ALR19564.1]; ATN00_00225 [ALR18975.1]
GT84+GH189+GH94 (1): ATN00_15185 [ALR21433.1]
GT107 (1): ATN00_19555 [ALR22180.1]
GT119 (2): ATN00_13520 [ALR21160.1]; ATN00_09445 [ALR22511.1]
GT121 (2): ATN00_15730 [ALR21525.1]; ATN00_00335 [ALR18992.1]
GTnc (2): ATN00_15860 (fragment) [ALR21549.1]; ATN00_11260 [ALR20787.1]
PL1 (1): ATN00_05340 [ALR22395.1]
CBM50+CBM50 (1): ATN00_17030 [ALR21748.1]

The entry described above is Sphingobium baderi DE-13.